Organism: Plasticicumulans lactativorans. Proteins placed by automatic annotation (unreviewed entries).

Member: L-rhamnose mutarotase (EC 5.1.3.32). Genes: rhaM (EV699_112138, A0A4R2LD72)
  alpha-L-rhamnose = beta-L-rhamnose [RHEA:25584]

Pathway: L-rhamnose metabolism (carbohydrate metabolism) in Plasticicumulans lactativorans.
